# RNA processing > RNA modification > tRNA methylation > TRM9-TRM112 tRNA uridine-methyltransferase complex > component TRM112

Organism: Oryza alta
Source: MapMan bin assignment (PLAZA 5.0)

Genes assigned to this bin (2):
- GWHGAZTO045100
- GWHGAZTO092616

Identifier: 16.5.7.4.2
Parent bin: RNA processing > RNA modification > tRNA methylation > TRM9-TRM112 tRNA uridine-methyltransferase complex
